Histidine biosynthesis in Desulfobacula toluolica Tol2

Genome GCF_000307105.1 (Thermodesulfobacteriota); 10 of 11 orthologous groups present.

- PrsA, Phosphoribosylpyrophosphate synthetase (COG0462; EC 2.7.6.1): TOL2_RS06445 (WP_014956704.1, 312 aa)
- HisG, ATP phosphoribosyltransferase (COG0040; EC 2.4.2.17): TOL2_RS19255 (WP_014958958.1, 291 aa)
- HisI1, Phosphoribosyl-AMP cyclohydrolase (COG0139; EC 3.5.4.19): TOL2_RS19260 (WP_014958959.1, 128 aa)
- HisA, Phosphoribosylformimino-5-aminoimidazole carboxamide ribonucleotide (ProFAR) isomerase (COG0106; EC 5.3.1.16): TOL2_RS15155 (WP_014958199.1, 254 aa)
- HisF, Imidazole glycerol-phosphate, synthase subunit (COG0107; EC 4.3.2.10): TOL2_RS21755 (WP_014959433.1, 528 aa)
- HisH, Imidazole glycerol-phosphate synthase, glutamine amidotransferase subunit (COG0118; EC 4.3.2.10): TOL2_RS21755 (WP_014959433.1, 528 aa)
- HisB2, Imidazole glycerol-phosphate dehydratase (COG0131; EC 4.2.1.19): TOL2_RS12655 (WP_014957831.1, 195 aa)
- HisB1/GmhB, Histidinol phosphatase, HAD superfamily (COG0241; EC 3.1.3.15): TOL2_RS21300 (WP_041280197.1, 185 aa)
- HIS2, Histidinol phosphatase, PHP family (COG1387; EC 3.1.3.15): TOL2_RS06215 (WP_014956661.1, 282 aa)
- HisD, Histidinol dehydrogenase (COG0141; EC 1.1.1.23): TOL2_RS21135 (WP_014959312.1, 431 aa)
Not found in this genome: HisI2 (COG0140)
